Organism: Proteiniclasticum QWL-01, genome GCF_029590275.1 (Clostridia); 3 of 7 orthologous groups of one pathway present.

- Dut2, Dimeric dUTPase (COG4508; EC 3.6.1.23): P6M73_RS00370 (WP_277854204.1, 161 aa)
  dUTP + H2O = dUMP + diphosphate + H(+)
- ThyA, Thymidylate synthase (COG0207; EC 2.1.1.45): P6M73_RS12490 (WP_277853375.1, 263 aa)
  dUMP + (6R)-5,10-methylene-5,6,7,8-tetrahydrofolate = 7,8-dihydrofolate + dTMP
- Tmk, Thymidylate kinase (COG0125; EC 2.7.4.9): P6M73_RS01780 (WP_277854448.1, 243 aa)
  dTMP + ATP = dTDP + ADP
Not found in this genome: NrdD (COG1328), Dcd (COG0717), Dut (COG0756), ThyX (COG1351)

Pathway or system: Thymidylate biosynthesis.
